A KEGG organism pathway
Organism: Pygoscelis adeliae (Adelie penguin) (Eukaryotes > Animals > Birds > other Neoaves)
Derived from the reference map by orthology, which does not show that the pathway is active here.
Only part of this genome's gene assignments is listed here.

Genes:
- DPP4 (103918183): dipeptidyl peptidase 4 [K01278; EC 3.4.14.5]
- EGFR (103914859): epidermal growth factor receptor [K04361; EC 2.7.10.1]
- CLDN18 (103915948): claudin-18 isoform X1 [K06087]
- 103916505: claudin-4-like [K06087]
- 103916506: claudin-4-like [K06087]
- CLDN23 (103921761): claudin-23 [K06087]
- CLDN12 (103922391): claudin-12 [K06087]
- 103922536: claudin-22-like [K06087]
- CLDN1 (103925395): claudin-1 [K06087]
- CD9 (103917252): CD9 antigen [K06460]
- CD81 (103920757): CD81 antigen [K06508]
- LAMP1 (103918890): lysosome-associated membrane glycoprotein 1 [K06528]
- LAMP2 (103922681): lysosome-associated membrane glycoprotein 2 [K06528]
- EPCAM (103925037): epithelial cell adhesion molecule [K06737]
- TSG101 (103920765): tumor susceptibility gene 101 protein [K12183]
- CHMP4B (103912422): charged multivesicular body protein 4b [K12194]
- VPS4B (103919234): vacuolar protein sorting-associated protein 4B [K12196]
- CHMP1B (103919194): charged multivesicular body protein 1b [K12197]
- PDCD6IP (103914495): programmed cell death 6-interacting protein [K12200]
- SCARB1 (103914334): LOW QUALITY PROTEIN: scavenger receptor class B member 1 [K13885]
- SLC10A1 (103918299): sodium\/bile acid cotransporter [K14341]
- CHMP7 (103913099): charged multivesicular body protein 7 [K15053]
- IST1 (103926386): IST1 homolog isoform X1 [K19476]
- TGOLN2 (103926216): trans-Golgi network integral membrane protein 2 [K27870]

The pathway described above: Virion - Hepatitis viruses - Pygoscelis adeliae (Adelie penguin)
KEGG pathway padl03272
Class: Genetic Information Processing > Information processing in viruses
